Amino acid metabolism > biosynthesis > pyruvate family > pyruvate-derived amino acids
Amborella trichopoda, MapMan bin assignment (PLAZA 5.0)

Identifier: 4.1.3.2
Parent bin: Amino acid metabolism > biosynthesis > pyruvate family
Child terms with annotated genes: Amino acid metabolism > biosynthesis > pyruvate family > pyruvate-derived amino acids > acetolactate synthase complex (3); Amino acid metabolism > biosynthesis > pyruvate family > pyruvate-derived amino acids > ketol-acid reductoisomerase (1); Amino acid metabolism > biosynthesis > pyruvate family > pyruvate-derived amino acids > dihydroxy-acid dehydratase (1); Amino acid metabolism > biosynthesis > pyruvate family > pyruvate-derived amino acids > valine/leucine/isoleucine aminotransferase (4); Amino acid metabolism > biosynthesis > pyruvate family > pyruvate-derived amino acids > leucine (5)

Amino acid metabolism > biosynthesis > pyruvate family > pyruvate-derived amino acids > acetolactate synthase complex (3):
- ATR0752G102
- ATR0743G027
- ATR0561G089

Amino acid metabolism > biosynthesis > pyruvate family > pyruvate-derived amino acids > ketol-acid reductoisomerase (1):
- ATR0602G294

Amino acid metabolism > biosynthesis > pyruvate family > pyruvate-derived amino acids > dihydroxy-acid dehydratase (1):
ATR0787G169

Amino acid metabolism > biosynthesis > pyruvate family > pyruvate-derived amino acids > valine/leucine/isoleucine aminotransferase (4):
ATR0661G172, ATR0807G064, ATR0807G104, ATR0807G192

Amino acid metabolism > biosynthesis > pyruvate family > pyruvate-derived amino acids > leucine (5):
ATR0165G046, ATR0693G400, ATR0743G008, ATR0787G215, ATR0787G024
